Organism: Oryza sativa Japonica Group
Source: MapMan bin assignment (MapMan store resource 541)

Genes assigned to this bin (4):
- LOC4332734 (cytochrome P450 714B2)
- LOC4339131 (cytochrome P450 714D1-like)
- LOC4344303 (cytochrome P450 714B1)
- LOC4351346 (cytochrome P450 714C2-like)

MapMan bin: Phytohormone action > gibberellin > modification and degradation > gibberellin modification enzyme (ELA)
Identifier: 11.6.3.1
Parent bin: Phytohormone action > gibberellin > modification and degradation
